Organism: Pan troglodytes

Receptors in cell-cell communication lists:
- CD27: listed by ConnectomeDB2025; inferred from the human pair; PMID 15723067, 7479974, 8120384, 8186199, 9767422, 9862673

Ligand: CD70